Organism: Streptomyces longwoodensis. Proteins placed by automatic annotation (unreviewed entries).

Sub-pathway: 2,5-dioxopentanoate from D-glucarate
Step 2 of 2: 5-dehydro-4-deoxyglucarate dehydratase (EC 4.2.1.41). Genes: AQJ30_33000 (A0A101QPT4), AQJ30_11915 (A0A101QZ95)
  5-dehydro-4-deoxy-D-glucarate + H(+) = 2,5-dioxopentanoate + CO2 + H2O [RHEA:24608]

Pathway: D-glucarate degradation (carbohydrate acid metabolism) in Streptomyces longwoodensis.
